Aromatic Compound degradation in Acidiphilium angustum ATCC 35903
Subsystem of EMBL GEMs Acidiphilium angustum ATCC 35903, a genome-scale metabolic model of Acidiphilium angustum ATCC 35903. It holds 4 reactions and 3 genes.
The model file names no subsystems; reactions are grouped by the subsystem or pathway that their identifiers have in BiGG, VMH, KEGG or MetaCyc, so a group may be only a fragment of its pathway.

1. Benzoylsuccinyl-CoA thiolase (BSCT)
   CoA + 4 H+ + O-Succinylbenzoyl-CoA ⇌ Succinyl-CoA + Benzoyl-CoA  (cytosol)

2. Succinyl:benzoate CoA transferase (SUCBZT1)
   4 H+ + Succinyl-CoA + Benzoate ⇌ Succinate + Benzoyl-CoA  (cytosol)

3. Succinyl:4-hydroxybenzoate CoA transferase (SUCBZT2)
   4-Hydroxybenzoate + Succinyl-CoA ⇌ Succinate + 4 hydroxybenoyl CoA  (cytosol)

4. 4-hydroxybenzoylCoA reducatse (4HBZR)
   6 H+ + 4 hydroxybenoyl CoA + Ferredoxin (reduced form 4:2) → H2O + Benzoyl-CoA + Ferredoxin (oxidized form 4:2)  (cytosol)
   Genes: WP_029311534.1 and WP_029311708.1 and WP_029312775.1

Genes: WP_029311534.1, WP_029311708.1, WP_029312775.1